Polyketide sugar unit biosynthesis in Dictyostelium discoideum AX4
Subsystem of Path2Models BMID000000141759, a genome-scale metabolic model of Dictyostelium discoideum AX4. It holds 1 reaction and 1 gene.
The model assigns no subsystems; reactions are grouped by the KEGG pathway of their KEGG reaction, so a group may be only a fragment of its pathway. Arrows are two-way because the pipeline did not curate directions.

1. dTDPglucose 4,6-hydro-lyase, EC 4.2.1.46
   H2O + dTDP-4-dehydro-6-deoxy-alpha-D-glucose <=> dTDP-alpha-D-glucose  (intracellular)
   Genes: tgds